MapMan bin: Cell cycle organisation > mitosis and meiosis > meiotic recombination > meiotic crossover > FANCM-MHF DNA remodeling complex > component MHF2
Species: Saccharum spontaneum
Database: MapMan bin assignment (PLAZA 5.0)
Identifier: 13.3.5.5.4.3
Parent bin: Cell cycle organisation > mitosis and meiosis > meiotic recombination > meiotic crossover > FANCM-MHF DNA remodeling complex

Genes assigned to this bin (3):
- Sspon.05G0025020-1B
- Sspon.05G0025020-2C
- Sspon.05G0025020-3D
